Clusters of the STRING functional association network
Organism: Streptomyces xanthophaeus

Mixed, incl. CutC family, and Dimerisation domain: GCA_000725805_04136, GCA_000725805_04138, GCA_000725805_04139, GCA_000725805_04140, GCA_000725805_04143, GCA_000725805_04144, GCA_000725805_04145
Mixed, incl. O-Antigen nucleotide sugar biosynthesis, and Polysaccharide biosynthetic process: GCA_000725805_00279, GCA_000725805_00976, GCA_000725805_00977, GCA_000725805_01545, GCA_000725805_01800, GCA_000725805_01858, GCA_000725805_01863, GCA_000725805_01895, GCA_000725805_01970, GCA_000725805_02150, GCA_000725805_03535, GCA_000725805_03536, GCA_000725805_03537, GCA_000725805_03538, GCA_000725805_03539, GCA_000725805_03540, GCA_000725805_03544, GCA_000725805_03545, GCA_000725805_03546, GCA_000725805_03611, GCA_000725805_03931, GCA_000725805_04089, GCA_000725805_04617, GCA_000725805_05102, GCA_000725805_05108, GCA_000725805_05310, GCA_000725805_05767, GCA_000725805_05981, GCA_000725805_06334, GCA_000725805_06335, GCA_000725805_06432, GCA_000725805_06433, GCA_000725805_06434, GCA_000725805_06435, GCA_000725805_06436, GCA_000725805_06437, GCA_000725805_06607, GCA_000725805_06624, GCA_000725805_06657, GCA_000725805_06840, GCA_000725805_06841, GCA_000725805_06843, GCA_000725805_07352, GCA_000725805_07353, GCA_000725805_07354, GCA_000725805_07355, GCA_000725805_07458, GCA_000725805_07588, GCA_000725805_07666, GCA_000725805_07668
O-Antigen nucleotide sugar biosynthesis, and Polysaccharide biosynthetic process: GCA_000725805_00279, GCA_000725805_01545, GCA_000725805_01800, GCA_000725805_01858, GCA_000725805_01863, GCA_000725805_01895, GCA_000725805_03535, GCA_000725805_03536, GCA_000725805_03537, GCA_000725805_03538, GCA_000725805_03539, GCA_000725805_03540, GCA_000725805_03544, GCA_000725805_03545, GCA_000725805_03546, GCA_000725805_03931, GCA_000725805_04089, GCA_000725805_04617, GCA_000725805_05102, GCA_000725805_05310, GCA_000725805_05767, GCA_000725805_05981, GCA_000725805_06334, GCA_000725805_06335, GCA_000725805_06436, GCA_000725805_06607, GCA_000725805_06624, GCA_000725805_06657, GCA_000725805_07352, GCA_000725805_07353, GCA_000725805_07354, GCA_000725805_07355, GCA_000725805_07458, GCA_000725805_07588, GCA_000725805_07666, GCA_000725805_07668
Mixed, incl. O-Antigen nucleotide sugar biosynthesis, and Bacterial sugar transferase: GCA_000725805_00279, GCA_000725805_01545, GCA_000725805_01800, GCA_000725805_01858, GCA_000725805_01863, GCA_000725805_01895, GCA_000725805_03535, GCA_000725805_03536, GCA_000725805_03537, GCA_000725805_03544, GCA_000725805_03545, GCA_000725805_03546, GCA_000725805_04089, GCA_000725805_04617, GCA_000725805_05102, GCA_000725805_05310, GCA_000725805_05767, GCA_000725805_05981, GCA_000725805_06436, GCA_000725805_06607, GCA_000725805_06624, GCA_000725805_06657, GCA_000725805_07352, GCA_000725805_07353, GCA_000725805_07354, GCA_000725805_07355, GCA_000725805_07458, GCA_000725805_07588, GCA_000725805_07666, GCA_000725805_07668
O-Antigen nucleotide sugar biosynthesis, and Host cell surface binding: GCA_000725805_00279, GCA_000725805_01895, GCA_000725805_03544, GCA_000725805_03545, GCA_000725805_04089, GCA_000725805_04617, GCA_000725805_05310, GCA_000725805_05767, GCA_000725805_05981, GCA_000725805_06436, GCA_000725805_07352, GCA_000725805_07353, GCA_000725805_07354, GCA_000725805_07355, GCA_000725805_07458, GCA_000725805_07588, GCA_000725805_07666, GCA_000725805_07668
O-Antigen nucleotide sugar biosynthesis, and Host cell surface binding: GCA_000725805_00279, GCA_000725805_01895, GCA_000725805_04089, GCA_000725805_04617, GCA_000725805_05310, GCA_000725805_05981, GCA_000725805_06436, GCA_000725805_07352, GCA_000725805_07353, GCA_000725805_07354, GCA_000725805_07355, GCA_000725805_07588, GCA_000725805_07666
Polyketide sugar unit biosynthesis, and UDP-glucuronate metabolic process: GCA_000725805_04617, GCA_000725805_07352, GCA_000725805_07353, GCA_000725805_07354, GCA_000725805_07355
3-beta hydroxysteroid dehydrogenase/isomerase family, and UDP-glucose metabolic process: GCA_000725805_01895, GCA_000725805_05310, GCA_000725805_05981, GCA_000725805_06436, GCA_000725805_07666
Phosphoglucomutase/phosphomannomutase, alpha/beta/alpha domain I, and GDP-mannose metabolic process: GCA_000725805_03544, GCA_000725805_03545, GCA_000725805_05767, GCA_000725805_07458, GCA_000725805_07668
Bacterial sugar transferase, and Polysaccharide transport: GCA_000725805_01800, GCA_000725805_01858, GCA_000725805_01863, GCA_000725805_03536, GCA_000725805_03546, GCA_000725805_05102
Mixed, incl. CDP-Glycerol:Poly(glycerophosphate) glycerophosphotransferase , and ABC-2 type transporter: GCA_000725805_00976, GCA_000725805_00977, GCA_000725805_01970, GCA_000725805_02150, GCA_000725805_03611, GCA_000725805_05108, GCA_000725805_06432, GCA_000725805_06433, GCA_000725805_06434, GCA_000725805_06435, GCA_000725805_06437, GCA_000725805_06840, GCA_000725805_06841, GCA_000725805_06843
Glycosyltransferase like family 2, and ABC-2 type transporter: GCA_000725805_00976, GCA_000725805_00977, GCA_000725805_05108, GCA_000725805_06840, GCA_000725805_06841, GCA_000725805_06843
Mixed, incl. Bacterial membrane protein YfhO, and GtrA-like protein: GCA_000725805_01970, GCA_000725805_06432, GCA_000725805_06433, GCA_000725805_06434, GCA_000725805_06435
Galactose metabolic process, and Aldose 1-epimerase: GCA_000725805_01779, GCA_000725805_01935, GCA_000725805_02331, GCA_000725805_02639, GCA_000725805_02640, GCA_000725805_02717, GCA_000725805_02718, GCA_000725805_02719, GCA_000725805_02720, GCA_000725805_02721, GCA_000725805_04201
Galactose metabolic process: GCA_000725805_01779, GCA_000725805_01935, GCA_000725805_02331, GCA_000725805_02639, GCA_000725805_02640
Mixed, incl. Tryptophan synthase activity, and Acyl carrier activity: GCA_000725805_03816, GCA_000725805_03817, GCA_000725805_03818, GCA_000725805_03819, GCA_000725805_03820, GCA_000725805_03821, GCA_000725805_03823, GCA_000725805_03825
Glycosyl transferase family 2, and Acetyltransferase (GNAT) family: GCA_000725805_04930, GCA_000725805_07139, GCA_000725805_07140, GCA_000725805_07141, GCA_000725805_07351
Mixed, incl. Nucleoside metabolic process, and Branched-chain amino acid transport system / permease component: GCA_000725805_05766, GCA_000725805_05794, GCA_000725805_05795, GCA_000725805_05796, GCA_000725805_05797, GCA_000725805_05798, GCA_000725805_05799, GCA_000725805_05800, GCA_000725805_05801, GCA_000725805_05802, GCA_000725805_05803, GCA_000725805_05804, GCA_000725805_05805, GCA_000725805_05806, GCA_000725805_05807
Mixed, incl. Pyrimidine nucleoside metabolic process, and Purine-nucleoside phosphorylase activity: GCA_000725805_05766, GCA_000725805_05796, GCA_000725805_05797, GCA_000725805_05798, GCA_000725805_05799, GCA_000725805_05800, GCA_000725805_05801
Mixed, incl. Polysaccharide transport, and Glycosyltransferase like family 2: GCA_000725805_05803, GCA_000725805_05804, GCA_000725805_05805, GCA_000725805_05806, GCA_000725805_05807
Mixed, incl. Mannose type O-glycan biosynthesis, and rRNA methyltransferase activity: GCA_000725805_01789, GCA_000725805_01921, GCA_000725805_01922, GCA_000725805_01923, GCA_000725805_01924, GCA_000725805_01925, GCA_000725805_01926, GCA_000725805_01927, GCA_000725805_01928, GCA_000725805_01930, GCA_000725805_01931, GCA_000725805_02335, GCA_000725805_03291, GCA_000725805_05863, GCA_000725805_05864, GCA_000725805_05865, GCA_000725805_06381
rRNA methyltransferase activity, and Transglycosylase-like domain: GCA_000725805_01924, GCA_000725805_01925, GCA_000725805_01926, GCA_000725805_01927, GCA_000725805_01928
Mannose type O-glycan biosynthesis, and UDP-glucose metabolic process: GCA_000725805_01789, GCA_000725805_01923, GCA_000725805_02335, GCA_000725805_03291, GCA_000725805_06381
Mixed, incl. Starch and sucrose metabolism, and Haloacid dehalogenase-like hydrolase: GCA_000725805_00437, GCA_000725805_00438, GCA_000725805_00440, GCA_000725805_00441, GCA_000725805_00445, GCA_000725805_00446, GCA_000725805_00447, GCA_000725805_00896, GCA_000725805_00947, GCA_000725805_01088, GCA_000725805_01105, GCA_000725805_01106, GCA_000725805_02060, GCA_000725805_02063, GCA_000725805_02192, GCA_000725805_02267, GCA_000725805_02291, GCA_000725805_02319, GCA_000725805_02522, GCA_000725805_02801, GCA_000725805_02877, GCA_000725805_02901, GCA_000725805_02969, GCA_000725805_02992, GCA_000725805_02993, GCA_000725805_02994, GCA_000725805_03532, GCA_000725805_03550, GCA_000725805_03551, GCA_000725805_03552, GCA_000725805_03553, GCA_000725805_03554, GCA_000725805_03747, GCA_000725805_03794, GCA_000725805_04059, GCA_000725805_04208, GCA_000725805_04465, GCA_000725805_04782, GCA_000725805_04807, GCA_000725805_04808, GCA_000725805_04809, GCA_000725805_04810, GCA_000725805_04811, GCA_000725805_04815, GCA_000725805_04964, GCA_000725805_05042, GCA_000725805_05098, GCA_000725805_05099, GCA_000725805_05892, GCA_000725805_06067, GCA_000725805_06379, GCA_000725805_06380, GCA_000725805_06470, GCA_000725805_06964, GCA_000725805_06970, GCA_000725805_06972, GCA_000725805_07269
Starch and sucrose metabolism, and Haloacid dehalogenase-like hydrolase: GCA_000725805_00437, GCA_000725805_00438, GCA_000725805_00440, GCA_000725805_00441, GCA_000725805_00445, GCA_000725805_00446, GCA_000725805_00447, GCA_000725805_00896, GCA_000725805_00947, GCA_000725805_01088, GCA_000725805_01105, GCA_000725805_01106, GCA_000725805_02060, GCA_000725805_02063, GCA_000725805_02192, GCA_000725805_02267, GCA_000725805_02291, GCA_000725805_02319, GCA_000725805_02522, GCA_000725805_02801, GCA_000725805_02877, GCA_000725805_02901, GCA_000725805_02969, GCA_000725805_02992, GCA_000725805_02993, GCA_000725805_02994, GCA_000725805_03532, GCA_000725805_03550, GCA_000725805_03551, GCA_000725805_03552, GCA_000725805_03553, GCA_000725805_03554, GCA_000725805_03747, GCA_000725805_03794, GCA_000725805_04059, GCA_000725805_04208, GCA_000725805_04465, GCA_000725805_04782, GCA_000725805_04815, GCA_000725805_04964, GCA_000725805_05042, GCA_000725805_05892, GCA_000725805_06067, GCA_000725805_06379, GCA_000725805_06380, GCA_000725805_06470, GCA_000725805_06964, GCA_000725805_06970, GCA_000725805_06972, GCA_000725805_07269
Starch and sucrose metabolism, and Haloacid dehalogenase-like hydrolase: GCA_000725805_00437, GCA_000725805_00438, GCA_000725805_00440, GCA_000725805_00441, GCA_000725805_00445, GCA_000725805_00446, GCA_000725805_00447, GCA_000725805_00896, GCA_000725805_00947, GCA_000725805_01088, GCA_000725805_02060, GCA_000725805_02063, GCA_000725805_02192, GCA_000725805_02267, GCA_000725805_02291, GCA_000725805_02319, GCA_000725805_02522, GCA_000725805_02801, GCA_000725805_02877, GCA_000725805_02901, GCA_000725805_02969, GCA_000725805_02992, GCA_000725805_02993, GCA_000725805_02994, GCA_000725805_03532, GCA_000725805_03550, GCA_000725805_03551, GCA_000725805_03552, GCA_000725805_03553, GCA_000725805_03554, GCA_000725805_04059, GCA_000725805_04465, GCA_000725805_04782, GCA_000725805_04815, GCA_000725805_04964, GCA_000725805_05892, GCA_000725805_06067, GCA_000725805_06379, GCA_000725805_06380, GCA_000725805_06470, GCA_000725805_06964, GCA_000725805_06970, GCA_000725805_06972, GCA_000725805_07269
Starch and sucrose metabolism, and PAP2 superfamily: GCA_000725805_00437, GCA_000725805_00438, GCA_000725805_00440, GCA_000725805_00441, GCA_000725805_00445, GCA_000725805_00446, GCA_000725805_00447, GCA_000725805_00896, GCA_000725805_00947, GCA_000725805_01088, GCA_000725805_02063, GCA_000725805_02192, GCA_000725805_02291, GCA_000725805_02319, GCA_000725805_02877, GCA_000725805_02901, GCA_000725805_03532, GCA_000725805_03550, GCA_000725805_03551, GCA_000725805_03552, GCA_000725805_03553, GCA_000725805_03554, GCA_000725805_04059, GCA_000725805_04782, GCA_000725805_04815, GCA_000725805_05892, GCA_000725805_06067, GCA_000725805_06379, GCA_000725805_06380, GCA_000725805_06964, GCA_000725805_06970, GCA_000725805_06972
Starch and sucrose metabolism: GCA_000725805_00437, GCA_000725805_00438, GCA_000725805_00896, GCA_000725805_00947, GCA_000725805_01088, GCA_000725805_02063, GCA_000725805_02192, GCA_000725805_02291, GCA_000725805_02319, GCA_000725805_02877, GCA_000725805_02901, GCA_000725805_03532, GCA_000725805_03550, GCA_000725805_03551, GCA_000725805_03552, GCA_000725805_03553, GCA_000725805_03554, GCA_000725805_04059, GCA_000725805_04782, GCA_000725805_04815, GCA_000725805_05892, GCA_000725805_06067, GCA_000725805_06379, GCA_000725805_06380, GCA_000725805_06964, GCA_000725805_06970, GCA_000725805_06972
Mixed, incl. Alpha amylase, catalytic domain, and Alpha-amylase domain: GCA_000725805_00437, GCA_000725805_00438, GCA_000725805_00947, GCA_000725805_01088, GCA_000725805_02901, GCA_000725805_03532, GCA_000725805_03550, GCA_000725805_03551, GCA_000725805_03552, GCA_000725805_03553, GCA_000725805_03554, GCA_000725805_04059, GCA_000725805_05892, GCA_000725805_06067, GCA_000725805_06379, GCA_000725805_06380, GCA_000725805_06964, GCA_000725805_06970, GCA_000725805_06972
Alpha amylase, catalytic domain, and Alpha-amylase domain: GCA_000725805_00437, GCA_000725805_01088, GCA_000725805_03532, GCA_000725805_03550, GCA_000725805_03551, GCA_000725805_03552, GCA_000725805_03553, GCA_000725805_03554, GCA_000725805_06067, GCA_000725805_06964, GCA_000725805_06970
Mixed, incl. Glucan biosynthetic process, and Glycogen catabolic process: GCA_000725805_01088, GCA_000725805_03532, GCA_000725805_03551, GCA_000725805_03552, GCA_000725805_03553, GCA_000725805_03554
Alpha-amylase domain, and PAP2 superfamily: GCA_000725805_00440, GCA_000725805_00441, GCA_000725805_00445, GCA_000725805_00446, GCA_000725805_00447
Mixed, incl. Haloacid dehalogenase-like hydrolase, and Haloacid dehalogenase-like hydrolase: GCA_000725805_02267, GCA_000725805_02522, GCA_000725805_02801, GCA_000725805_02969, GCA_000725805_02992, GCA_000725805_02993, GCA_000725805_02994, GCA_000725805_04465, GCA_000725805_04964, GCA_000725805_06470, GCA_000725805_07269
Mixed, incl. Host cell surface binding, and Trehalose metabolic process: GCA_000725805_02801, GCA_000725805_02969, GCA_000725805_02992, GCA_000725805_02993, GCA_000725805_02994
Haloacid dehalogenase-like hydrolase, and HAD-hyrolase-like: GCA_000725805_02522, GCA_000725805_04465, GCA_000725805_04964, GCA_000725805_06470, GCA_000725805_07269
Mixed, incl. Glycosyl hydrolases family 15, and Bacterial-like globin: GCA_000725805_01105, GCA_000725805_01106, GCA_000725805_03747, GCA_000725805_03794, GCA_000725805_04208, GCA_000725805_05042
Mixed, incl. Domain of unknown function (DUF3459), and Acetyltransferase (GNAT) domain: GCA_000725805_04807, GCA_000725805_04808, GCA_000725805_04809, GCA_000725805_04810, GCA_000725805_04811
Mixed, incl. 4Fe-4S single cluster domain of Ferredoxin I, and Terpene biosynthetic process: GCA_000725805_04004, GCA_000725805_04005, GCA_000725805_04006, GCA_000725805_04007, GCA_000725805_04008
Mixed, incl. Methyltransferase domain, and ubiE/COQ5 methyltransferase family: GCA_000725805_00521, GCA_000725805_00532, GCA_000725805_00533, GCA_000725805_00534, GCA_000725805_00535
Cold shock protein domain, and Quorum sensing: GCA_000725805_02895, GCA_000725805_02896, GCA_000725805_02897, GCA_000725805_02898, GCA_000725805_02899
